# Protein biosynthesis > mRNA quality control > NMD Nonsense-Mediated Decay > eRF1-eRF3 aberrant mRNA detection complex

Organism: Calamus simplicifolius
Source: MapMan bin assignment (PLAZA 5.0)

Protein biosynthesis > mRNA quality control > NMD Nonsense-Mediated Decay > eRF1-eRF3 aberrant mRNA detection complex > component eRF1 (5):
CALSI_Maker00009112, CALSI_Maker00019390, CALSI_Maker00023545, CALSI_Maker00038848, CALSI_Maker00046635

Protein biosynthesis > mRNA quality control > NMD Nonsense-Mediated Decay > eRF1-eRF3 aberrant mRNA detection complex > GTPase component eRF3 (2):
CALSI_Maker00038046, CALSI_Maker00025906

Identifier: 17.3.2.1
Parent bin: Protein biosynthesis > mRNA quality control > NMD Nonsense-Mediated Decay
Child terms with annotated genes: Protein biosynthesis > mRNA quality control > NMD Nonsense-Mediated Decay > eRF1-eRF3 aberrant mRNA detection complex > component eRF1 (5); Protein biosynthesis > mRNA quality control > NMD Nonsense-Mediated Decay > eRF1-eRF3 aberrant mRNA detection complex > GTPase component eRF3 (2)
